OB05G33440 targets (part 2 of 3)
Oryza brachyantha, PlantRegMap

Method: promoter motif matches that lie in conserved elements or pass the FunTFBS conservation filter

Targets with a motif in a conserved element, continued:
OB01G16940, OB03G12200, OB11G17050, OB02G12130, OB04G21970, OB02G36420, OB07G25980, OB04G25360, OB02G12260, OB06G19920, OB02G38190, OB04G12470, OB07G28720, OB12G19250, OB04G21870, OB02G33860, OB04G30190, OB12G12220, OB01G17870, OB02G13020, OB01G48740, OB05G31310, OB03G42970, OB04G29030, OB04G14260,
OB08G14140, OB05G23690, OB09G22150, OB03G22650, OB05G17150, OB01G50330, OB02G20240, OB06G27730, OB02G44920, OB01G45940, OB11G25810, OB05G23870, OB02G17540, OB02G23980, OB04G15080, OB05G26650, OB04G34220, OB01G16830, OB08G17390, OB10G26520, OB09G23340, OB01G49960, OB07G24780, OB06G13470, OB09G15740,
OB05G29080, OB06G14130, OB11G25820, OB03G23390, OB01G20780, OB05G26900, OB02G40820, OB01G42330, OB07G29690, OB12G23480, OB03G31320, OB11G26570, OB03G21110, OB11G13220, OB06G20480, OB01G45310, MLO, OB02G12470, OB04G26840, OB06G10760, OB12G24190, OB01G13270, OB06G10080, OB04G26060, OB02G24530,
OB09G25680, OB09G18190, OB01G49520, OB01G53740, OB04G31650, OB09G18730, OB01G53350, OB09G25640, OB08G22230, OB04G25280, OB08G11050, OB07G19440, OB01G36890, OB09G25700, OB11G0022E15_20, OB08G30880, OB12G23170, OB06G34780, OB05G25830, OB01G35440, OB02G41190, OB11G11420, OB07G14170, OB07G30410, OB06G19860,
OB11G23290, OB02G29390, OB0041G10040, OB05G28090, OB06G27820, OB06G34380, OB04G29600, OB07G15800, OB10G17660, OB09G17840, OB06G36020, OB12G20180, OB04G30380, OB01G21300, OB01G52720, OB11G24340, OB06G18990, OB06G13170, OB01G33470, OB03G10260, OB08G12230, OB04G22740, OB05G28690, OB07G18110, OB07G15660,
OB06G10340, OB01G41010, OB10G19530, OB04G37340, OB10G22730, OB03G17770, OB03G26360, OB04G31070, OB12G11670, OB06G25540, OB03G25090, OB05G29830, OB07G21940, OB09G18750, OB07G26070, OB08G26140, OB07G18180, OB01G40830, OB10G18110, OB03G14520, OB03G28090, OB05G12890, OB05G27260, OB08G23710, OB04G26670,
OB01G41150, OB04G27580, OB03G40290, OB02G31230, OB04G29930, OB01G54670, OB03G29610, OB04G10220, OB05G26420, OB01G21590, OB07G13320, OB12G11420, EPlOBRG00000000815, OB04G21420, OB01G47780, OB10G24810, OB08G24670, OB05G18160, OB09G23980, OB08G21880, OB01G54470, OB03G18730, OB05G13560, OB05G11070, OB03G48400,
OB11G22520, OB04G36660, OB05G14450, OB07G11320, OB02G17440, OB01G48490, OB03G38460, OB06G26290, OB05G22040, OB03G27710, OB01G29840, OB01G10120, OB12G22790, OB02G33500, OB06G25270, OB06G17710, OB09G24280, OB06G30770, OB10G19540, OB01G28460, OB03G47050, OB06G18170, OB01G28770, OB03G45160, OB03G18970,
OB04G33990, OB08G16560, OB03G15000, OB05G28010, OB03G17230, OB01G37720, OB03G41260, OB03G39290, OB01G23870, OB07G32770, OB05G14950, OB03G39760, OB11G26470, OB01G44860, OB01G37750, OB03G23290, OB03G21260, OB03G22230, OB06G30190, OB02G31100, OB12G22470, OB03G18790, OB09G23610, OB07G31420, OB01G34000,
OB04G23880, OB04G13780, OB02G25340, OB04G25270, OB05G26240, OB12G25330, OB02G14100, OB02G24180, OB04G36820, OB01G47090, OB12G20220, OB0040G10020, OB04G27810, OB01G51020, OB07G28250, OB07G23790, OB02G43960, OB02G11890, OB04G29620, OB08G21030, OB10G15050, OB02G40870, OB09G19140, OB04G16630, OB09G19780,
OB06G30140, OB02G45010, OB11G26360, OB11G11200, OB01G20080, OB03G15880, OB09G17870, OB05G31770, OB01G51250, OB09G23100, OB03G10240, OB04G35040, OB06G19380, OB03G18760, OB08G11150, OB03G26950, OB03G28180, OB02G17100, OB12G24860, OB02G25860, OB08G21570, OB05G21300, OB04G25530, OB03G45240, OB08G12040,
OB10G27000, OB03G21020, OB04G34690, OB09G17120, OB01G50060, OB01G43660, OB06G28450, OB03G22380, OB02G14660, OB01G19570, OB08G10990, OB03G41170, OB07G20180, OB03G29150, OB01G37690, OB04G29340, OB10G27020, OB04G29380, OB04G25400, OB01G43060, OB05G33350, OB07G15250, OB02G34400, OB12G10250, OB06G24400,
OB01G39560, OB01G14950, OB06G14060, OB08G27110, OB01G47020, OB05G24390, OB04G18610, OB01G23100, OB08G23880, OB04G24670, OB05G27640, OB12G22390, OB04G20410, OB09G12820, OB01G26180, OB05G24450, OB04G31690, OB01G42010, OB02G40190, OB04G22040, OB02G34390, OB04G10410, OB02G24660, OB06G30970, OB07G17200,
OB11G25890, OB02G18890, OB04G33390, OB10G14570, OB01G39310, OB03G28790, OB03G24420, OB07G14410, OB08G22200, OB0047G10060, OB02G40410, OB08G29590, OB03G10710, OB08G26150, OB02G43980, OB07G19090, OB06G19320, OB01G21930, OB08G12900, OB03G16460, OB02G35400, OB03G25100, OB07G14300, OB01G29100, OB03G25370,
OB08G14090, OB01G47940, OB07G24740, OB03G29720, OB03G37440, OB07G28810, OB02G40130, OB01G15850, EPlOBRG00000002058, OB03G12000, OB02G17600, OB07G32200, OB08G14230, OB06G33360, OB07G29320, OB11G12380, OB03G23270, OB02G18280, OB08G24270, OB03G23010, OB11G25850, OB09G15970, OB08G13930, OB09G22900, OB08G27910,
OB01G49570, OB05G31760, OB01G38820, OB02G17330, OB08G17550, OB03G29580, OB06G23380, OB05G25580, OB03G41520, OB02G15140, OB03G14150, OB04G35910, OB10G24010, OB04G24680, OB01G51650, OB01G34280, OB08G30340, OB09G15320, OB02G14710, OB08G21750, OB01G54250, OB08G18560, OB03G10790, OB06G32860, OB01G37190,
OB01G47820, OB02G22040, OB08G30200, OB02G41780, OB05G14350, OB05G33430, OB06G29020, OB02G43050, OB06G31160, OB08G20080, OB08G25900, OB09G22720, OB04G24970, OB02G11870, OB04G27610, OB12G17120, OB01G15660, OB06G11230, OB12G14560, OB01G18020, OB06G34590, OB05G12090, OB06G26470, OB07G25290, OB12G10550,
OB10G23170, OB03G41100, OB01G50400, OB06G19660, OB02G10970, OB12G14730, OB05G10840, OB03G22180, OB01G12730, OB03G19190, OB02G26180, OB08G27440, OB03G16160, OB10G10680, OB02G14210, OB01G18310, OB03G14740, OB03G26000, OB06G26410, OB03G37520, OB01G47620, OB04G32070, OB02G29820, OB07G32020, OB02G29880,
OB10G17860, OB09G21730, OB02G14830, OB10G25320, OB03G39780, OB07G20860, OB01G12060, OB05G21470, OB07G28540, OB12G15370, OB06G23070, OB06G33250, OB10G24100, OB02G38250, OB12G11360, OB02G10580, OB01G22130, OB06G28050, OB01G32600, OB08G11110, OB01G30430, OB01G42890, OB06G17870, OB03G44730, OB07G32830,
OB07G24060, OB06G28660, OB05G33290, OB11G20920, OB10G24690, OB08G26940, OB04G15960, OB07G25070, OB02G14090, OB08G25430, OB01G50990, OB08G25260, OB06G23940, OB04G26600, OB02G11990, OB10G25810, OB03G22030, OB01G31180, OB02G19100, OB08G15000, OB12G24590, OB03G25660, OB04G18400, OB06G24930, OB02G32620,
OB10G21340, OB09G21880, OB10G22110, OB09G18150, OB04G15710, OB01G15800, OB05G16490, OB08G25190, OB11G20420, OB08G14820, OB05G20870, OB01G35740, OB08G14360, OB03G36460, OB01G43170, OB03G26510, OB01G40880, OB0194G10030, OB01G42520, OB08G13010, OB03G45720, OB03G33660, OB04G25560, OB02G13170, OB01G15210,
OB08G21260, OB11G20010, OB04G35060, OB08G24960, OB04G23790, OB0208G10010, OB02G12590, OB08G24120, OB12G14670, OB11G11890, OB01G28680, OB02G27860, OB06G17370, OB05G11410, OB06G29270, OB01G12920, OB02G38680, OB02G39910, OB04G17940, OB01G51390, OB05G34070, OB02G37770, OB05G21190, OB06G32020, OB06G25660,
OB01G38140, OB10G13580, OB04G11220, OB03G12430, OB06G14470, OB02G27690, OB03G22160, OB10G20800, OB04G13830, OB07G13830, OB07G14280, OB07G29480, OB08G16930, OB05G12470, OB0186G10020, OB12G26020, OB03G29970, OB04G11200, OB02G11600, OB06G29810, OB08G11410, OB08G26570, OB01G42970, OB01G17300, OB07G14120,
OB03G14380, OB01G40650, OB05G15430, OB01G45600, OB05G17570, OB09G26010, OB03G17560, OB10G25680, OB03G40380, OB01G51540, OB12G16400, OB03G45150, OB04G22050, OB01G37110, OB07G12410, OB01G11610, OB01G38660, OB08G24810, OB02G43430, OB05G17000, OB07G17910, OB09G20010, OB03G44340, OB03G28970, OB01G39370,
OB09G18030, OB08G28490, OB06G23100, OB03G24630, OB01G42130, OB07G14400, OB03G24060, OB05G24400, OB10G13430, OB03G39510, OB02G29420, OB02G20080, OB05G10260, OB04G13590, OB08G15390, OB08G20950, OB06G11580, OB03G24330, OB01G37400, OB06G18680, OB03G21090, OB02G35630, OB03G44430, OB12G21020, OB01G39130,
OB12G15180, OB03G12880, OB02G39920, OB01G32390, OB01G40930, OB05G26150, OB05G25750, OB05G23230, OB02G15180, TOP6A, OB01G22230, OB02G42960, OB08G26410, OB06G18810, OB01G52030, OB09G20800, OB02G44900, OB04G30590, OB02G36230, OB09G20420, OB08G10760, OB04G24900, OB03G24140, OB03G46300, OB06G13190,
OB02G13040, OB02G31690, OB04G36840, OB08G16650, OB03G13070, OB03G14060, OB03G41550, OB05G20630, OB06G29350, OB04G31380, OB02G38520, OB01G38010, OB12G20560, OB01G16420, OB01G53160, OB01G50980, OB01G22900, OB04G19330, OB02G31880, OB09G10360, OB07G17870, OB01G34270, OB10G24030, OB07G24210, OB12G19150,
OB03G23510, OB01G32220, OB03G41270, OB01G12140, OB03G27730, OB05G35280, OB08G17300, OB09G21220, OB03G23120, OB01G17600, OB04G33850, OB04G36630, OB06G15590, OB04G32540, OB03G29460, OB02G37450, OB04G27790, OB04G23660, OB11G13660, OB09G21530, OB03G43860, OB07G26800, OB01G29220, OB03G16600, OB02G40280,
OB02G29580, OB04G36430, OB05G29520, OB03G27290, OB04G25500, OB10G23220, OB01G46990, OB03G40280, OB01G41380, OB03G41560, OB04G30410, OB03G43090, OB08G13890, OB07G31740, OB02G40860, OB09G25840, OB12G17350, OB12G22510, OB01G23020, OB01G48170, OB01G37560, OB01G52210, OB04G28840, OB06G33500, OB03G37870,
OB06G25200, OB01G44470, OB03G37100, OB04G15540, OB10G24950, OB02G35230, OB05G19620, OB07G28760, OB06G25320, OB03G28370, OB02G12570, OB08G10010, OB06G13800, OB03G22510, OB05G20720, OB05G33340, OB12G11820, OB01G23470, OB08G11350, OB01G53280, OB04G14790, OB07G13020, OB04G33170, OB08G12890, OB01G46860,
OB03G37140, OB04G20970, OB02G42910, OB01G47430, OB11G23510, OB02G10620, OB04G19450, OB03G19200, OB04G20060, OB10G18600, OB04G26430, OB04G18730, OB02G10420, OB01G28910, OB07G20580, OB01G50670, OB05G14060, OB08G23430, OB02G16010, OB02G11560, OB04G16540, OB03G28760, OB01G33610, OB04G31060, OB07G18510,
OB07G24770, OB03G37300, OB03G36570, PSD2, OB10G18450, OB08G25640, OB08G29710, OB04G23010, OB09G15170, OB10G13460, OB03G42600, OB12G14350, OB12G10470, OB04G23130, OB05G22940, OB09G16960, OB11G23620, OB12G25280, OB01G33450, OB11G13690, OB04G26740, OB02G27800, OB03G23110, OB03G43620, OB03G45600,
OB07G18370, EPlOBRG00000001490, EPlOBRG00000001010, OB09G22260, OB03G20230, OB03G22220, OB09G24600, OB08G12380, OB08G21760, OB07G13430, OB03G21550, OB06G18570, OB11G22600, OB01G47600, OB02G16420, OB08G17100, OB02G28310, OB06G29040, OB07G19880, OB01G25610, OB04G17450, OB01G36770, OB02G23320, OB02G11300, OB04G12500,
OB04G28690, OB03G21940, OB03G33160, OB06G32810, OB07G14650, OB06G31300, OB01G17670, OB12G17650, OB03G30640, OB02G23110, OB02G24010, OB02G27980, OB04G36100, OB05G10480, OB02G31020, OB05G23830, OB01G43690, OB06G33300, OB08G11380, OB05G22070, OB03G30490, OB03G11370, OB01G43330, OB12G16980, OB03G14620,
OB06G31270, OB12G14720, OB05G29370, OB03G29070, OB01G46240, OB05G16470, OB04G37460, OB04G25710, OB08G10260, OB01G46570, OB03G23700, OB11G21810, OB05G33550, OB01G33590, OB07G30680, OB01G41060, OB11G14130, OB08G11200, OB12G19930, OB04G19260, OB02G25520, OB02G19200, OB12G20750, OB02G40210, OB05G33170,
OB06G25930, OB10G11610, OB01G44530, OB04G22570, OB03G25320, OB10G25650, OB02G12890, OB01G17620, OB01G42870, OB04G22460, OB05G12280, OB03G41960, OB08G15990, OB02G37620, OB04G36160, OB04G12180, OB04G24240, OB02G16440, OB03G47070, OB04G19890, OB09G18300, OB02G14200, OB02G45230, OB02G39380, OB10G16000,
EPlOBRG00000001987, OB12G16940, OB08G28800, OB04G13890, OB10G17010, OB10G11800, OB10G16050, OB08G26230, OB07G27360, OB08G13260, OB09G22060, OB06G32900, OB04G19460, OB09G23710, OB01G11190, OB05G29490, OB01G20470, OB06G28360, OB07G30560, OB08G25100, OB08G11480, OB05G10160, OB08G29990, OB04G23520, OB07G31850,
OB12G24250, OB02G13330, OB09G14340, OB04G17610, OB01G55140, OB07G26050, OB07G27870, OB07G23080, OB01G13910, OB01G46890, OB07G30370, OB02G37340, OB01G49640, OB11G20900, OB01G47480, OB04G18990, OB09G17920, OB06G21870, OB08G11090, OB06G19040, OB09G25240, OB08G22420, OB12G23900, OB10G17790, OB02G37640,
OB12G21390, OB02G42900, OB03G11280, OB02G11200, OB01G15480, OB09G10690, OB01G44660, OB06G20560, OB04G26490, OB02G20800, OB03G11270, OB02G13480, OB05G19630, OB07G28620, OB03G19940, OB11G25180, OB01G19660, OB06G16130, OB02G22010, OB12G21710, OB09G23660, OB12G21850, OB07G29560, OB08G27650, OB01G42170,
OB02G10640, OB09G17580, OB11G11790, OB09G13190, OB06G33620, OB09G17940, OB03G12330, OB10G24770, OB11G21400, OB01G25070, OB03G44400, OB06G35040, OB08G28740, OB04G27090, OB06G11240, OB08G16150, OB03G44550, OB04G34270, OB06G11780, OB02G22890, OB03G17400, OB03G28800, OB04G25460, OB05G34700, OB03G14890,
OB06G24670, OB02G41670, OB05G30940, OB03G48100, OB02G10200, OB04G36150, OB04G18690, OB03G44770, OB09G20710, OB01G47690, OB12G20480, OB05G20750, OB11G10630, OB02G40350, OB06G14790, OB05G14370, OB01G50130, OB12G19510, OB05G29560, OB12G14830, OB03G20050, OB06G30350, OB02G43710, OB05G13980, OB01G53630,
OB12G24930, OB06G15070, OB01G34030, OB08G16240, OB06G23670, OB07G12220, OB10G22580, OB02G31940, OB01G25090, OB03G14490, OB07G24620, OB01G39070, OB01G37100, OB04G14680, OB02G32800, OB09G16440, OB03G18000, OB03G40220, OB03G40180, OB02G45450, OB08G29350, OB03G20840, OB12G22690, OB01G35470, OB02G45060,
OB02G42640, OB11G22430, OB01G32200, OB05G32000, OB07G32640, OB0081G10030, OB05G32620, OB01G48700, OB08G30960, OB12G20580, OB07G18020, OB09G23890, OB06G30720, OB05G17250, OB09G19030, OB01G16310, OB02G10630, OB01G36750, OB05G27820, OB02G26640, OB11G10540, OB06G17350, OB03G42280, OB02G42940, OB12G16390,
OB03G36140, OB10G20010, EPlOBRG00000001563, OB06G30870, OB01G44950, OB03G22600, OB01G21280, OB05G12570, OB03G21510, OB01G49300, OB04G28680, OB02G23070, OB05G33610, OB01G17270, OB03G20090, OB08G30550, OB11G20880, OB02G30300, OB05G27000, OB07G13870, OB03G38380, OB10G13150, OB02G28670, OB0066G10070, OB01G38920,
OB10G24610, OB01G37370, OB01G15700, OB03G11100, OB07G18360, OB04G16080, OB01G44780, OB02G15270, OB02G16290, OB06G26460, OB07G24860, OB02G42770, OB03G32740, OB07G10500, OB02G39790, OB01G18290, OB09G19860, OB08G24700, OB02G36210, OB07G20900, OB01G20130, OB01G49530, OB03G25020, OB01G14920, OB03G46830,
OB01G54560, OB04G27980, OB01G31540, OB11G12220, OB01G16410, OB02G37440, OB08G23790, OB02G38910, OB04G35700, OB03G28770, EPlOBRG00000001636, OB05G24640, OB06G27390, OB09G15220, OB03G37490, OB08G25950, OB03G39610, OB12G21300, OB08G28120, OB09G25900, OB01G12040, OB04G31680, OB03G46530, OB05G32030, OB05G28650,
OB01G30720, OB03G36340, OB08G11940, OB05G28760, OB10G22320, OB05G22840, OB01G38970, OB03G37670, OB05G35100, OB10G26710, OB01G35270, OB02G18370, OB03G25310, OB03G13090, OB02G28380, OB05G12580, OB10G24230, OB09G24620, OB03G41630, OB03G22390, OB08G12700, OB03G39470, OB03G38140, OB02G37490, OB10G22620,
OB03G30950, OB10G25760, OB12G21110, OB09G24510, OB05G28640, OB05G15820, OB02G33780, OB06G15660, OB04G25450, OB01G37580, OB03G26630, OB01G40160, OB08G27090, OB02G34050, OB05G32690, OB02G26910, OB02G40030, OB07G25240, OB09G24590, OB06G12250, OB06G19370, OB02G17760, OB07G21010, OB06G16260, OB01G39220,
OB03G32500, OB06G25620, OB02G34240, OB08G16470, OB08G18250, OB02G10570, OB02G43590, OB03G45980, OB02G39290, OB10G27080, OB11G20550, OB07G25900, OB04G12630, OB02G14810, OB06G31020, OB01G47560, OB01G53390, OB08G24170, OB03G17930, OB07G18770, OB01G54020, OB01G16650, OB01G14290, OB02G43690, OB06G13070,
OB02G35000, OB12G21310, OB06G32580, OB07G25600, OB08G30560, OB09G16940, OB07G21240, OB02G36410, OB03G17680, OB10G23780, OB07G10670, OB10G19510, OB02G17740, OB03G11450, OB06G24720, OB09G24110, OB03G16570, OB09G27190, OB06G27990, OB02G31400, OB03G35700, OB11G11880, OB01G37520, OB01G44620, OB05G33520,
OB01G14230, OB03G28750, OB05G19830, OB01G54400, OB04G14410, OB01G32550, OB03G24100, OB03G45210, OB07G22090, OB01G47840, OB01G17570, OB02G28520, OB02G39740, OB08G14960, OB08G16270, OB03G28550, OB07G10210, OB01G47870, OB11G23820, OB03G33170, OB05G28170, OB04G17420, OB11G22280, OB03G32630, OB03G18620,
OB07G24910, OB06G31070, OB03G15370, OB01G46950, OB03G30210, OB01G43700, OB10G17230, OB01G45860, OB01G12930, OB04G24580, OB09G24350, OB08G29310, OB11G12790, OB03G22990, OB02G11570, OB01G38590, OB07G14050, OB01G32030, OB10G25750, OB08G27030, OB01G34930, OB06G34760, OB08G22040, OB08G29520, OB02G22720,
OB10G17000, OB05G12990, OB01G36160, OB03G36100, OB02G39060, OB04G26890, OB01G15310, OB06G17600, OB10G18930, OB05G23720, OB06G35280, OB03G27950, OB01G53270, OB08G30360, OB02G39200, OB11G21250, OB03G11400, OB03G23350, OB01G29680, OB07G22750, OB01G39870, OB03G26560, OB12G16610, OB04G27150, OB01G14040,
OB08G14670, OB03G25460, OB04G23280, OB02G39900, OB02G22900, OB05G23310, OB06G32180, OB08G11120, OB09G16730, OB11G17190, OB03G28120, OB07G13970, OB01G36580, OB04G24960, OB05G28970, OB05G32910, OB10G25580, OB05G32300, OB06G15010, OB01G30840, OB05G31100, OB05G30600, OB07G30540, OB09G10780, OB12G12610,
OB05G16630, OB04G25720, OB09G24450, OB12G25270, OB09G13770, OB03G40410, OB09G15830, OB06G19640, OB12G25190, OB06G13700, OB09G14980, OB05G31710, OB04G32030, OB01G10130, OB03G45690, OB09G12840, OB02G45400, OB05G29070, OB09G26180, OB10G20340, OB02G39930, OB04G23860, OB06G18270, OB01G33160, OB01G43890,
OB03G28130, OB03G44510, OB08G15350, EPlOBRG00000001794, OB09G21680, OB06G14120, OB04G27380, OB02G30900, OB01G31910, OB10G13360, OB02G35620, OB02G33840, OB09G18890, OB09G26870, OB09G15380, OB02G17310, OB01G25060, OB07G29670, OB08G18280, OB02G17940, OB11G13120, OB01G42050, OB12G23700, OB04G19340, OB01G42950,
OB01G32450, OB07G32180, OB02G24810, OB06G15420, OB12G14050, OB10G23390, OB09G26170, OB01G42960, OB01G51120, OB06G13150, OB02G23420, OB05G11760, OB01G32620, OB03G27300, OB09G12580, OB02G33140, OB01G40770, OB02G28050, OB04G18680, OB06G23980, OB05G27780, EPlOBRG00000000122, OB10G19840, OB01G45640, OB05G30640,
OB02G12420, OB10G21450, OB04G25420, OB04G33940, OB06G15870, OB05G27290, OB11G27990, OB02G34900, OB08G26450, OB04G23330, OB05G35020, OB09G17930, OB01G22880, OB04G16450, OB02G16370, OB07G13030, OB08G20040, OB10G26640, OB12G19440, OB09G22320, OB08G17980, OB07G29460, OB03G42500, OB08G29150, OB08G25700,
OB03G47840, OB02G38100, OB03G46400, OB10G11820, OB04G29970, OB12G25740, OB10G11340, OB05G23280, OB09G26930, OB03G24290, OB03G10120, OB04G21850, OB03G22120, OB01G14070, OB02G29860, OB06G33690, OB03G21770, OB04G34600, OB03G25690, OB06G15100, OB03G27150, OB01G39120, OB06G12140, EPlOBRG00000001410, OB08G22930,
OB10G15360, OB10G14010, OB05G21540, OB02G42040, OB06G16250, OB03G29660, OB02G42990, OB08G26000, OB03G30330, OB06G14840, OB02G38970, OB02G31720, OB03G28230, OB02G27480, OB06G23500, OB07G30000, OB06G19430, OB10G19980, OB01G41870, OB09G20390, OB02G31140, OB04G32840, OB03G34430, OB06G11200, OB01G17490,
OB02G11680, OB01G11670, OB11G14610, OB01G44840, OB03G18850, OB04G23170, OB02G22780, OB01G40810, OB07G31100, OB01G50420, OB06G15830, OB12G26360, OB12G13340, OB02G29030, OB01G40320, OB03G26660, OB06G18360, OB10G24380, OB03G17830, OB10G26670, OB01G11200, OB10G10630, OB01G35280, OB10G25010, OB03G43490,
OB06G26380, OB02G13860, OB09G20020, OB08G25590, OB03G38330, OB11G22920, OB02G42750, OB01G49930, OB01G33950, OB10G19850, OB04G15160, OB03G19140, OB10G11830, OB05G16350, OB01G45730, OB03G34720, OB08G11930, OB05G24320, OB02G33820, OB03G14910, OB03G15900, OB03G18820, OB04G17190, OB01G17750, EPlOBRG00000000899,
OB06G22370, OB01G13890, OB04G21390, OB01G37340, OB03G16270, OB01G30770, OB03G18640, OB07G24040, OB07G29160, EPlOBRG00000002046, OB02G41360, OB07G20110, OB03G16330, OB01G12210, OB05G29900, OB03G15170, OB02G17880, OB02G10230, OB03G41770, OB06G14780, OB02G21010, OB02G24720, OB01G45800, OB03G41800, OB05G10790,
OB12G25320, OB07G10710, OB05G30590, OB03G45350, OB08G17760, OB10G14780, OB04G29990, OB06G27770, OB08G20330, OB06G17570, OB03G26170, OB09G26920, OB07G28180, OB05G14410, OB09G24070, OB08G17410, OB09G11030, OB01G47970, OB04G20370, OB08G19800, OB02G36830, OB01G44180, OB09G15840, OB05G20950, OB01G14830,
OB02G28540, OB03G21790, OB12G12420, OB07G31140, OB04G34110, OB11G10260, OB01G43620, OB06G21190, OB02G33630, OB10G19750, OB05G10320, OB01G12580, OB04G26040, OB01G44640, OB03G24850, OB03G35120, OB03G25810, OB04G18860, OB08G28370, OB10G15240, OB02G20310, EPlOBRG00000001732, OB08G27940, OB06G25960, OB09G17060,
OB01G48800, OB01G31440, OB08G12910, OB02G13840, OB06G34980, OB05G29260, OB03G22370, OB05G10350, OB01G29170, OB01G24370, OB03G44490, OB10G12120, OB08G12390, OB09G23960, OB06G13020, OB07G13250, OB09G15360, OB04G35590, OB03G21740, OB10G26500, OB04G26560, OB12G16620, OB02G10850, OB04G23960, OB07G31490,
OB04G15830, OB06G13320, OB05G29090, OB07G31430, OB04G25480, OB06G10590, OB11G10910, OB03G44180, OB01G53670, OB03G42160, OB01G44700, OB06G20120, OB01G49970, OB04G29590, OB06G16420, OB10G17400, OB11G18150, OB06G25920, OB01G13350, OB03G46110, OB11G24800, OB08G25670, OB07G24080, OB11G10520, OB03G17120,
OB09G17560, OB06G30680, OB02G31620, OB02G18210, OB12G12030, OB05G20490, OB03G26810, OB04G30890, OB07G25060, OB03G11970, OB03G12670, OB02G44960, OB05G32600, OB02G35110, OB01G18280, OB10G26950, OB05G35340, OB06G15150, OB03G19000, OB12G12190, OB06G15600, OB02G35570, OB09G19850, OB0073G10030, OB01G16090,
OB02G11250, OB03G45480, OB06G27970, OB04G18770, OB07G16780, OB01G34940, OB09G21650, OB03G22430, OB07G29800, OB05G32820, OB08G24790, OB10G25370, OB09G21890, OB02G34980, OB02G44460, OB07G22040, OB04G24530, OB03G26210, OB01G15880, OB09G18340, OB02G16330, OB05G15390, OB01G48630, OB05G12710, OB04G29460,
OB02G42360, OB01G45950, OB02G23190, OB03G27910, OB01G31660, OB04G24390, OB04G34100, OB11G11900, OB01G44390, OB10G14540, OB01G21500, OB03G28150, OB02G35260, OB10G10030, OB01G46880, OB07G27720, OB05G29820, OB11G10390, OB02G16280, OB02G33380, OB05G14940, OB07G27490, OB05G10870, OB09G15670, OB05G16530,
OB06G11570, OB01G16360, OB09G15850, OB03G33890, OB02G42720, OB02G35200, OB03G45100, OB06G33560, OB09G16420, OB12G14290, OB10G22610, OB03G12900, OB01G20540, OB03G16910, OB05G25140, OB08G18820, OB05G12610, OB01G52980, OB01G54780, OB02G31530, OB12G22940, OB04G21230, OB01G30040, OB03G39420, OB01G19600,
OB04G29070, OB01G14640, OB03G21030, OB01G19300, OB02G31330, OB04G28540, OB05G15790, OB11G13640, OB08G20820, OB10G24330, OB02G12950, OB03G28740, OB05G35310, OB01G39740, OB01G48580, OB01G23180, OB02G15400, OB02G22370, OB12G14240, OB01G42430, OB02G34880, OB10G12370, OB05G26310, OB01G46600, OB04G34480,
OB03G20520, OB03G23640, OB01G43940, OB12G19960, OB04G33800, OB08G27190, OB02G33480, OB02G32170, OB04G25910, OB05G23500, OB03G28630, OB04G34470, OB04G27050, OB02G16480, OB01G32840, OB04G30330, OB09G16170, OB07G30130, OB04G30960, OB05G12670, OB01G26550, OB01G38840, OB01G43410, OB01G50050, OB06G34690,
OB06G33120, OB05G33130, OB07G22630, OB12G25080, OB07G15430, OB08G24630, OB07G26440, OB01G15900, OB04G12610, OB07G10350, OB01G35330, OB08G29230, OB01G28820, OB12G20840, OB08G13440, OB08G22480, OB02G21070, OB08G13180, OB02G33850, OB06G28780, OB06G33370, OB06G12330, OB02G32140, OB03G38740, OB03G42060,
OB01G42770, OB03G41180, OB01G12900, OB06G11650, OB04G10650, OB01G50780, OB03G24720, OB11G16450, OB04G23800, OB04G14870, OB03G45700, OB03G46430, OB02G37600, OB0137G10040, OB06G26730, OB01G30370, OB02G43810, OB02G43620, OB02G27000, OB03G35330, OB06G24160, OB04G19880, OB08G23890, OB04G10200, OB01G40260,
OB01G47410, OB12G25820, OB08G13860, OB05G23970, OB06G32760, OB04G27960, OB04G36360, OB01G32260, OB09G25520, OB06G17120, OB10G12750, OB03G40850, OB03G13820, OB04G19850, OB01G41920, OB01G51380, OB01G34390, OB07G28590, OB01G45300, OB02G39530, OB07G32230, OB12G20420, OB03G23070, OB05G13730, OB03G30310,
OB12G24720, OB05G35750, OB12G11160, OB05G23180, OB11G17540, OB05G15310, OB03G10370, OB02G33640, OB03G37020, OB01G16430, OB09G12890, OB04G37110, OB02G11510, EPlOBRG00000001493, OB09G14680, OB12G13350, OB03G26220, OB04G23420, OB06G18970, OB01G17480, OB03G47820, OB05G14750, OB03G36160, OB01G40280, OB03G10980,
OB05G11940, OB05G14360, OB03G12710, OB01G35920, OB02G37430, OB06G34470, OB06G21390, OB01G14420, OB03G40680, OB12G19870, OB02G34840, OB04G34540, OB12G13510, OB03G17370, OB03G47350, OB07G21080, OB01G31460, OB05G16650, OB04G30030, OB01G17560, OB0039G10010, OB10G13690, OB02G30590, OB12G21830, OB07G25210,
OB03G28220, OB01G11650, OB08G30860, OB01G20940, OB07G22220, EPlOBRG00000001551, OB01G38230, OB02G45140, OB02G25820, OB04G23740, OB04G29390, OB10G17430, OB10G11810, OB06G18760, OB01G48090, OB04G18090, OB03G32250, OB12G14660, OB06G33680, OB04G26440, OB10G24310, OB08G26610, OB02G34800, OB12G21570, OB07G29870,
OB06G33970, OB02G33460, OB07G25250, OB07G30740, OB08G30530, OB10G22060, OB04G37390, OB09G18840, OB08G21380, OB02G39490, EPlOBRG00000001296, OB12G23620, OB04G32490, OB05G13680, OB02G43370, OB03G20620, OB01G47270, OB10G23980, OB06G32910, OB01G54950, OB04G28180, OB08G27570, OB08G25390, OB07G32240, OB02G38950,
OB12G17110, OB01G19700, OB09G15290, OB04G18260, OB12G14480, OB03G13920, OB08G13580, OB03G23430, OB05G29020, OB09G20770, OB02G31520, OB03G36550, OB04G34030, OB10G15390, OB04G22830, OB03G18030, OB03G34420, OB01G40300, OB01G49890, OB06G11560, OB07G30670, OB12G24330, OB07G19750, OB07G24100, OB03G12530,
OB08G13140, OB01G47340, OB06G14110, OB02G23210, OB03G16590, OB01G41930, OB03G28520, OB11G14120, OB02G22670, OB01G36060, OB12G12880, OB12G16160, OB04G26920, OB09G21440, OB03G36540, OB04G23020, OB02G42400, OB01G42040, OB02G38960, OB04G33860, OB04G23090, OB05G31870, OB03G25330, OB11G11950, OB02G15660,
OB10G14110, OB06G10450, OB11G14370, OB07G13150, OB03G37400, OB10G21030, OB03G34170, OB12G20910, OB01G10230, OB01G14910, OB01G45220, OB01G39770, OB01G45280, OB03G23370, OB08G30850, OB02G15260, OB09G18870, OB06G30570, OB09G16950, OB12G14180, OB01G39500, OB08G23200, OB01G16160, OB03G21830, OB11G28130,
OB12G20730, OB09G23540, OB03G21610, OB07G10320, OB12G13720, OB09G12790, OB08G16190, OB01G34690, OB02G34610, OB03G40320, OB08G26400, OB03G16610, OB04G21380, OB01G49350, OB02G37240, OB01G52590, OB07G16050, OB04G21250, OB03G42810, OB02G33660, OB02G37880, OB02G28190, OB04G32870, OB02G11660, OB04G28530,
OB03G13540, OB03G29160, OB08G24950, OB02G38890, OB02G27590, OB06G26400, OB08G21160, OB03G19480, OB05G33990, OB09G24210, OB01G38420, OB12G17750, OB02G26110, OB05G12020, OB01G31370, OB07G31380, OB08G11440, OB03G42150, OB06G12200, OB04G23530, OB01G36100, OB04G29190, OB01G12090, OB10G20600, OB12G21950,
OB03G15790, OB01G23570, OB02G34890, OB03G44720, OB03G37980, OB12G16680, OB06G10050, OB01G33930, OB06G18020, OB07G16140, OB09G21790, OB05G27660, OB03G17260, OB01G32130, OB04G21910, OB06G28560, OB04G23770, OB05G11050, OB09G11440, OB03G36410, OB01G45710, OB04G28940, OB08G16000, OB01G36140, OB03G14990,
OB06G35810, OB04G33250, OB03G24440, OB04G20160, OB04G18170, OB09G16870, OB05G13660, OB07G25330, OB05G13300, OB02G27990, OB12G13530, OB12G13300, OB02G41000, OB04G24250, OB02G27300, OB09G18050, OB01G42390, OB_Ba0011H08.22, OB04G35860, OB03G48710, OB01G41520, OB09G18180, OB03G22630, OB01G17880, OB01G32440,
OB05G31430, OB01G39630, OB01G12660, OB08G24610, OB01G12630, OB08G28720, OB04G11280, OB03G18060, OB06G24890, OB03G24790, OB01G53030, OB01G49920, OB07G18710, OB03G43900, OB04G32370, OB02G44760, OB09G23810, OB05G16520, OB06G19550, OB05G29360, OB11G18160, OB04G27320, OB04G14730, OB07G19330, OB10G20170,
OB06G18310, OB03G33420, OB03G27760, OB03G26080, OB02G45070, OB09G11740, OB09G11600, OB01G38910, OB03G39670, OB06G28390, OB08G24560, OB06G11640, OB06G34770, OB01G35310, OB03G23400, OB09G17750, OB06G33760, OB06G18230, OB02G44200, OB10G23820, OB01G54040, OB11G22570, OB05G32120, OB03G39790, OB03G48960,
OB01G31610, OB01G38710, OB07G26590, OB08G14970, OB06G12160, OB05G27570, OB04G21500, OB05G30980, OB07G27080, OB12G12860, OB06G26520, OB01G41370, OB03G42110, OB06G32940, OB03G30040, OB01G49040, OB03G43200, OB07G10200, OB06G27830, OB03G15350, OB04G27200, OB10G12730, OB07G23840, OB01G21320, OB03G40900,
OB01G47510, OB01G44880, OB02G28930, OB12G14230, OB07G11590, OB02G14440, OB09G14350, OB04G29080, EPlOBRG00000001858, OB03G11920, OB11G11270, OB01G39720, OB06G25330, OB10G19430, OB07G31960, OB02G14410, OB11G19230, OB03G24610, OB08G30150, OB07G15530, OB10G22740, OB02G24470, OB07G25230, OB04G28770, OB10G26860,
OB03G13480, OB05G10200, OB04G26510, OB0054G10060, OB05G28030, OB11G24500, OB01G36030, OB08G15460, OB12G22830, OB01G38480, OB01G23600, OB04G30570, OB11G23060, OB07G11330, OB05G14290, OB02G35410, OB05G29850, OB09G22980, OB01G51880, EPlOBRG00000001604, OB02G11360, OB03G38060, OB05G16500, OB11G10640, OB01G47750,
OB11G23380, OB03G46820, OB09G20690, OB03G10320, OB01G39400, OB06G27800, OB01G50730, OB06G24110, OB08G15060, OB07G13960, OB01G49650, OB03G40440, OB05G28700, OB08G26800, OB02G33100, OB08G22980, OB03G35970, OB06G30800, OB12G20540, OB07G13140, OB08G14490, OB07G26770, OB06G22470, OB04G19790, OB01G36790,
OB11G17970, OB10G25940, OB02G42690, OB05G11790, OB02G22020, OB03G25210, OB12G26740, OB02G33390, OB10G16150, OB09G25940, OB08G18380, OB01G41000, OB02G39640, OB12G23490, OB01G12910, OB04G23850, OB10G19790, OB03G21870, OB02G39320, OB06G12240, OB07G26670, OB07G11270, OB01G43110, EPlOBRG00000001479, OB09G23760,
OB03G13240, OB07G30610, OB03G46190, OB01G33410, OB07G15560, OB04G27630, OB06G35470, OB02G17580, OB02G38570, OB06G15520, OB06G11450, OB09G19660, OB03G17270, OB07G16520, OB05G21130, OB04G14540, OB03G25640, OB01G27190, OB03G20540, OB12G22160, OB03G40610, OB02G15160, OB02G35850, OB04G28790, OB02G31740,
OB01G31680, OB06G26710, OB05G23730, OB08G13730, EPlOBRG00000001733, OB03G40660, OB02G32570, OB01G19890, OB12G25530, OB07G29840, OB10G26660, OB01G35300, OB03G15270, OB01G40240, OB12G21590, OB03G39390, OB11G11440, OB03G38250, OB01G53980, OB10G11710, OB01G18200, OB02G37160, OB06G18600, OB04G36210, OB08G24150,
OB01G50970, OB07G21500, OB04G18580, OB03G46700, OB01G46120, OB07G27860, OB02G39500, OB01G13520, EPlOBRG00000001721, OB04G28230, OB06G23960, OB09G25380, OB04G36910, OB05G14870, OB05G32280, OB03G10990, OB02G30490, OB07G13760, OB04G16010, OB11G16600, OB08G10360, OB01G50840, OB01G26670, OB03G24130, OB05G31720,
OB01G17100, OB09G18480, OB01G52510, OB06G35740, OB02G20350, OB09G23910, OB02G42550, OB03G11680, OB09G16590, OB05G14880, OB04G28970, OB03G19970, OB04G25810, OB09G17610, OB02G28870, OB03G10080, OB02G30570, OB05G31400, OB02G14340, OB11G13200, OB02G35860, OB10G22750, OB01G18130, OB08G24640, OB06G18370,
OB02G28700, OB03G11790, OB01G33580, OB06G14460, OB10G10150, OB03G15580, OB07G30520, OB01G43260, OB06G32250, OB09G19100, OB05G18240, OB05G27750, OB07G22430, OB05G16310, OB12G17360, OB08G14900, OB09G15270, OB02G31300, OB09G16720, OB03G28700, OB10G22190, OB01G32420, OB01G14170, OB02G45340, OB02G28320,
OB05G26380, OB07G12420, OB12G20530, OB05G33090, OB01G40990, OB06G10710, OB03G35210, OB08G22820, OB06G14770, OB11G22420, OB02G13750, OB02G36910, OB09G18760, OB07G25540, OB08G23920, OB04G18280, OB03G34660, OB02G31250, OB04G30010, EPlOBRG00000001748, OB09G26160, OB08G24020, OB12G18980, OB02G28280, OB04G34610,
OB07G29470, OB07G28010, OB10G22990, EPlOBRG00000000510, OB01G34400, OB01G46030, OB01G10760, OB04G14840, OB07G11050, OB05G34590, OB08G22790, OB01G23050, OB10G11250, OB11G10100, OB03G44640, OB01G39240, OB09G10100, OB03G30080, OB04G21060, OB07G21900, OB07G10890, OB05G29990, OB08G14920, OB09G16400, OB05G21930,
OB01G19950, OB01G33460, OB10G22640, OB01G17780, OB08G27610, OB02G27010, OB06G22430, OB03G28500, OB11G23670, OB04G27880, OB08G24350, OB01G32370, OB07G31820, OB03G25510, OB01G29260, OB11G26530, OB05G18300, OB08G29340, OB01G48110, OB07G12550, OB01G18790, OB06G34310, OB01G16370, OB11G10250, OB02G21660
